Oxalate degradation in Planotetraspora silvatica

Class: Metabolic intermediate degradation. Proteins placed by automatic annotation (unreviewed entries).

Sub-pathway: CO(2) and formate from oxalate
Step 1 of 2: formyl-CoA transferase (EC 2.8.3.16). Genes: frc (Psi02_47850, A0A8J3URW4)
  formyl-CoA + oxalate = oxalyl-CoA + formate [RHEA:16545]
